MapMan bin: Lipid metabolism > lipid A biosynthesis > UDP-N-acetylglucosamine O-acyltransferase (LpxA)
Species: Petunia axillaris
Database: MapMan bin assignment (PLAZA 5.0)
Identifier: 5.6.1
Parent bin: Lipid metabolism > lipid A biosynthesis

Genes assigned to this bin (1):
- Peaxi162Scf00498g00128
